Bile acid metabolism in Mycobacterium avium 104
Subsystem of AGORA2 Mycobacterium avium 104, a genome-scale metabolic model of Mycobacterium avium 104, version 2.01. It holds 3 reactions and 12 genes.
Reactions are grouped by the subsystem they have in other AGORA2 strains.

reaction | equation | compartment | EC | gene rule | PMID
Glycodeoxycholate hydrolysis by bile salt hydrolase (EC 3.5.1.24) | Glycodeoxycholic Acid + H2O -> deoxycholic acid + Glycine + H+ | extracellular | - | MAV_RS25450 or MAV_RS10340 or WP_003873367.1 or WP_011724639.1 or WP_003874360.1 or MAV_RS01855 or WP_011723402.1 | -
rxn03289 | 3alpha,7alpha,12alpha,24-Tetrahydroxy-5beta-cholestanoyl-CoA + NAD+ <-> 3alpha,7alpha,12alpha-trihydroxy-24-oxo-5beta-cholestan-26-oyl-CoA(4-) + H+ + NADH | cytoplasm | - | WP_009975102.1 or WP_009976795.1 or MAV_RS12885 or MAV_RS22485 or MAV_RS04695 | -
Taurodeoxycholate hydrolysis by bile salt hydrolase (EC 3.5.1.24) | H2O + Taurodeoxycholic acid -> deoxycholic acid + Taurine | extracellular | - | MAV_RS25450 or MAV_RS10340 or WP_003873367.1 or WP_011724639.1 or WP_003874360.1 or MAV_RS01855 or WP_011723402.1 | -

Genes: MAV_RS25450, MAV_RS10340, WP_003873367.1, WP_011724639.1, WP_003874360.1, MAV_RS01855, WP_011723402.1, WP_009975102.1, WP_009976795.1, MAV_RS12885, MAV_RS22485, MAV_RS04695